A KEGG organism pathway
Organism: Cucurbita pepo subsp. pepo (vegetable marrow) (Eukaryotes > Plants > Eudicots > Cucumber family)
Derived from the reference map by orthology, which does not show that the pathway is active here.

[Reactions]
  O-1-Alk-1-enyl-2-acyl-sn-glycero-3-phosphoethanolamine => 1-(1-Alkenyl)-sn-glycero-3-phosphoethanolamine. O-1-Alk-1-enyl-2-acyl-sn-glycero-3-phosphoethanolamine + H2O <=> 1-(1-Alkenyl)-sn-glycero-3-phosphoethanolamine + Carboxylate (R07379, EC 3.1.1.4). Catalysed by secretory phospholipase A2: PLA2-ALPHA (111792569); TAG lipase / steryl ester hydrolase / phospholipase A2 / LPA acyltransferase: 111781840, 111803394.
  O-1-Alk-1-enyl-2-acyl-sn-glycero-3-phosphoethanolamine => 1-Alkenyl-2-acylglycerol. O-1-Alk-1-enyl-2-acyl-sn-glycero-3-phosphoethanolamine + H2O <=> 1-Alkenyl-2-acylglycerol + Ethanolamine phosphate (R07381, EC 3.1.4.3). Catalysed by phospholipase C: 111779610, 111780076, 111780425, NPC2 (111780360), 111780521, 111793574, NPC1 (111794429).
  O-1-Alk-1-enyl-2-acyl-sn-glycero-3-phosphoethanolamine <=> 1-Alkenyl-2-acylglycerol. O-1-Alk-1-enyl-2-acyl-sn-glycero-3-phosphoethanolamine + CMP <=> 1-Alkenyl-2-acylglycerol + CDP-ethanolamine (R07384, EC 2.7.8.1). Catalysed by ethanolaminephosphotransferase: 111776350, 111809403, 111811337.
  O-1-Alk-1-enyl-2-acyl-sn-glycero-3-phosphoethanolamine => 2-Acyl-1-(1-alkenyl)-sn-glycero-3-phosphate. O-1-Alk-1-enyl-2-acyl-sn-glycero-3-phosphoethanolamine + H2O <=> 2-Acyl-1-(1-alkenyl)-sn-glycero-3-phosphate + Ethanolamine (R07385, EC 3.1.4.4). Catalysed by phospholipase D1/2: 111781332, 111778447, 111778323, 111788025, 111785744, PLDP1 (111778969), 111805228, 111807388, 111801065, 111807823, 111804862, 111804705, PLDEPSILON (111789290), PLDDELTA (111803612); phospholipase D3/4: 111797613.
  1-Organyl-2-lyso-sn-glycero-3-phosphocholine => 2-Acetyl-1-alkyl-sn-glycero-3-phosphocholine. Acetyl-CoA + 1-Organyl-2-lyso-sn-glycero-3-phosphocholine <=> CoA + 2-Acetyl-1-alkyl-sn-glycero-3-phosphocholine (R03437, EC 2.3.1.67). Catalysed by lysophosphatidylcholine acyltransferase / lyso-PAF acetyltransferase: 111790986, 111805928, 111798346, 111800269; lysophospholipid acyltransferase: 111810064, 111800708.
  1-Organyl-2-lyso-sn-glycero-3-phosphocholine => 1-Radyl-2-acyl-sn-glycero-3-phosphocholine. Acyl-CoA + 1-Organyl-2-lyso-sn-glycero-3-phosphocholine <=> CoA + 1-Radyl-2-acyl-sn-glycero-3-phosphocholine (R03438, EC 2.3.1.23). Catalysed by lysophosphatidylcholine acyltransferase / lyso-PAF acetyltransferase: 111790986, 111805928, 111798346, 111800269.
  1-Radyl-2-acyl-sn-glycero-3-phosphocholine => 1-Organyl-2-lyso-sn-glycero-3-phosphocholine. 1-Radyl-2-acyl-sn-glycero-3-phosphocholine + H2O <=> 1-Organyl-2-lyso-sn-glycero-3-phosphocholine + Carboxylate (R07387, EC 3.1.1.4). Catalysed by secretory phospholipase A2: PLA2-ALPHA; TAG lipase / steryl ester hydrolase / phospholipase A2 / LPA acyltransferase: 111781840, 111803394.
  1-Alkyl-2-acylglycerol => 1-Alkyl-2-acylglycerophosphoethanolamine. CDP-ethanolamine + 1-Alkyl-2-acylglycerol <=> CMP + 1-Alkyl-2-acylglycerophosphoethanolamine (R06364, EC 2.7.8.1). Catalysed by ethanolaminephosphotransferase: 111776350, 111809403, 111811337.

Name of this pathway: Ether lipid metabolism - Cucurbita pepo subsp. pepo (vegetable marrow)
KEGG pathway cpep00565
Class: Metabolism > Lipid metabolism
